Pathway: Starch and sucrose metabolism - Campylobacter fetus subsp. venerealis 84-112
KEGG pathway cfz00500
Organism: Campylobacter fetus subsp. venerealis 84-112 (Prokaryotes > Bacteria > Campylobacterota > Campylobacter)
Genes are placed on KEGG's reference pathway by orthology. The organism may not use every step.
Class: Metabolism > Carbohydrate metabolism

Reactions
- D-Glucose 1-phosphate => UDP-glucose. UTP + D-Glucose 1-phosphate <=> Diphosphate + UDP-glucose (R00289, EC 2.7.7.9). Catalysed by UTP--glucose-1-phosphate uridylyltransferase: CSG_800.
- D-Glucose 1-phosphate <=> D-Glucose 6-phosphate (R08639, EC 5.4.2.2). Catalysed by phosphomannomutase / phosphoglucomutase: CSG_1040.
- D-Glucose 6-phosphate <=> D-Fructose 6-phosphate (R00771, EC 5.3.1.9). Catalysed by glucose-6-phosphate isomerase: CSG_810.
